# Cell wall organisation > cell wall proteins > hydroxyproline-rich glycoprotein activities > arabinogalactan-protein activities > arabinogalactan protein glycosylation

Organism: Coffea canephora
Source: MapMan bin assignment (PLAZA 5.0)

Cell wall organisation > cell wall proteins > hydroxyproline-rich glycoprotein activities > arabinogalactan-protein activities > arabinogalactan protein glycosylation > hydroxyproline O-galactosyltransferase (GALT) (3):
- Cc04_g17240
- Cc09_g08720
- Cc11_g13750

Cell wall organisation > cell wall proteins > hydroxyproline-rich glycoprotein activities > arabinogalactan-protein activities > arabinogalactan protein glycosylation > hydroxyproline-O-galactosyltransferase (HPGT) (3):
Cc08_g00400 Cc02_g02020 Cc08_g15640

Identifier: 21.4.1.1.5
Parent bin: Cell wall organisation > cell wall proteins > hydroxyproline-rich glycoprotein activities > arabinogalactan-protein activities
Child terms with annotated genes: Cell wall organisation > cell wall proteins > hydroxyproline-rich glycoprotein activities > arabinogalactan-protein activities > arabinogalactan protein glycosylation > hydroxyproline O-galactosyltransferase (GALT) (3); Cell wall organisation > cell wall proteins > hydroxyproline-rich glycoprotein activities > arabinogalactan-protein activities > arabinogalactan protein glycosylation > hydroxyproline-O-galactosyltransferase (HPGT) (3)
